AGORA2 Bacteroides uniformis ERR1022322: Vitamin B6 metabolism
Organism: Bacteroides uniformis ERR1022322
13 reactions and 8 genes.

1. Erythrose 4-phosphate dehydrogenase, EC 1.2.1.72
   D-Erythrose 4-phosphate + H2O + NAD+ ⇌ 4-Phospho-D-erythronate + 2 H+ + NADH  (cytosol)
   Genes: ERR1022322.contigs.RAST.CDS.1552

2. Erythronate 4-phosphate (4per) dehydrogenase, EC 1.1.1.290
   4-Phospho-D-erythronate + NAD+ ⇌ H+ + NADH + 2-Oxo-3-hydroxy-4-phosphobutanoate  (cytosol)
   Genes: ERR1022322.contigs.RAST.CDS.680

3. O-Phospho-4-hydroxy-L-threonine:2-oxoglutarate aminotransferase, EC 2.6.1.52
   L-glutamate + 2-Oxo-3-hydroxy-4-phosphobutanoate ⇌ 2-Oxoglutarate + O-Phospho-4-hydroxy-L-threonine  (cytosol)
   Genes: ERR1022322.contigs.RAST.CDS.2487

4. 4-Hydroxy-L-threonine synthase, EC 4.2.3.1
   H2O + O-Phospho-4-hydroxy-L-threonine → 4-Hydroxy-L-threonine + phosphate  (cytosol)
   Genes: ERR1022322.contigs.RAST.CDS.1285

5. NAD-dependent threonine 4-phosphate dehydrogenase, EC 1.1.1.262
   NAD+ + O-Phospho-4-hydroxy-L-threonine ⇌ 2-Amino-3-oxo-4-phosphonooxybutyrate + H+ + NADH  (cytosol)
   Genes: ERR1022322.contigs.RAST.CDS.3900

6. pyridoxine 5-phosphate synthase, EC 2.6.99.2
   3-Amino-2-oxopropyl phosphate + 1-deoxy-D-xylulose 5-phosphate → 2 H2O + H+ + Pyridoxine 5-phosphate + phosphate  (cytosol)
   Genes: ERR1022322.contigs.RAST.CDS.1152

7. Pyridoxine 5-Phosphate Oxidase, EC 1.4.3.5
   O2 + Pyridoxine 5-phosphate → Hydrogen peroxide + Pyridoxal 5-phosphate  (cytosol)
   Genes: ERR1022322.contigs.RAST.CDS.2460

8. pyridoxine 5-phosphate oxidase (anaerboic, EC 1.4.3.5
   NAD+ + Pyridoxine 5-phosphate → H+ + NADH + Pyridoxal 5-phosphate  (cytosol)

9. Pyridoxine biosynthesis glutamine amidotransferase, EC 2.4.2.-
   Glyceraldehyde 3-phosphate + L-glutamine + D-ribulose 5-phosphate(2-) → L-glutamate + 3 H2O + H+ + phosphate + Pyridoxal 5-phosphate  (cytosol)

10. Pyridoxamine Kinase, EC 2.7.1.35
   ATP + Pyridoxamine → ADP + H+ + Pyridoxamine 5-phosphate  (cytosol)
   Genes: ERR1022322.contigs.RAST.CDS.2154

11. Pyridoxamine 5-Phosphate Oxidase, EC 1.4.3.5
   H2O + O2 + Pyridoxamine 5-phosphate → Hydrogen peroxide + Ammonium + Pyridoxal 5-phosphate  (cytosol)
   Genes: ERR1022322.contigs.RAST.CDS.2460

12. Pyridoxal Kinase, EC 2.7.1.35
   ATP + Pyridoxal → ADP + H+ + Pyridoxal 5-phosphate  (cytosol)
   Genes: ERR1022322.contigs.RAST.CDS.2154

13. Pyridoxine Kinase, EC 2.7.1.35
   ATP + Pyridoxine → ADP + H+ + Pyridoxine 5-phosphate  (cytosol)
   Genes: ERR1022322.contigs.RAST.CDS.2154